# Base excision repair - Pseudomonas thivervalensis
KEGG pathway pthv03410
Organism: Pseudomonas thivervalensis (Prokaryotes > Bacteria > other Gammaproteobacteria > Pseudomonas)
Projected from a reference pathway through KEGG orthologs, so not all of it need apply to this organism.
Only part of this genome's gene assignments is listed here.
Class: Genetic Information Processing > Replication and repair

Genes
* xth (CE140_10040): exodeoxyribonuclease III [K01142; EC 3.1.11.2]
* CE140_03245: DNA-3-methyladenine glycosylase [K01247; EC 3.2.2.21]
* recJ (CE140_14475): single-stranded-DNA-specific exonuclease [K07462; EC 3.1.-.-]
* nth (CE140_21310): endonuclease III [K10773; EC 3.2.2.-, 4.2.99.18]
